# Base excision repair - Acetobacter pasteurianus IFO 3283-07
KEGG pathway apu03410
Organism: Acetobacter pasteurianus IFO 3283-07 (Prokaryotes > Bacteria > Alphaproteobacteria > Acetobacter)
Genes are placed on KEGG's reference pathway by orthology. The organism may not use every step.
Class: Genetic Information Processing > Replication and repair

Base excision repair (BER) is the predominant DNA damage repair pathway for the processing of small base lesions, derived from oxidation and alkylation damages. BER is normally defined as DNA repair initiated by lesion-specific DNA glycosylases and completed by either of the two sub-pathways: short-patch BER where only one nucleotide is replaced and long-patch BER where 2-13 nucleotides are replaced. Each sub-pathway of BER relies on the formation of protein complexes that assemble at the site of the DNA lesion and facilitate repair in a coordinated fashion. This process of complex formation appears to provide an increase in specificity and efficiency to the BER pathway, thereby facilitating the maintenance of genome integrity by preventing the accumulation of highly toxic repair intermediates.

Genes
- APA07_25410: endonuclease III [K10773; EC 3.2.2.-, 4.2.99.18]
- mutY (APA07_25430): DNA glycosylase A/G-specific MutY [K03575; EC 3.2.2.31]
- APA07_12340: formamidopyrimidine-DNA glycosylase [K10563; EC 3.2.2.23, 4.2.99.18]
- APA07_23560: DNA-3-methyladenine glycosylase I [K01246; EC 3.2.2.20]
- APA07_16940: phage SPO1 DNA polymerase-related protein [K21929; EC 3.2.2.27]
- APA07_04010: bacteriophage-type DNA polymerase [K21929; EC 3.2.2.27]
- APA07_10830: exodeoxyribonuclease III [K01142; EC 3.1.11.2]
- APA07_21210: exodeoxyribonuclease III [K01142; EC 3.1.11.2]
- APA07_21430: DNA polymerase I [K02335; EC 2.7.7.7]
- recJ (APA07_21360): single-stranded-DNA-specific exonuclease RecJ [K07462; EC 3.1.-.-]
- APA07_19090: DNA ligase [K01972; EC 6.5.1.2]
